Protoporphyrin-IX biosynthesis in Luteimonas terrae

Class: Porphyrin-containing compound metabolism. Proteins placed by automatic annotation (unreviewed entries).

Sub-pathway: 5-aminolevulinate from L-glutamyl-tRNA(Glu)
Step 1 of 2: glutamyl-tRNA reductase (EC 1.2.1.70). Genes: hemA (E2F49_13500, A0A4R5U7B4)
  (S)-4-amino-5-oxopentanoate + tRNA(Glu) + NADP(+) = L-glutamyl-tRNA(Glu) + NADPH + H(+) [RHEA:12344]
Step 2 of 2: glutamate-1-semialdehyde 2,1-aminomutase (EC 5.4.3.8). Genes: hemL (E2F49_15260, A0A4R5U510)
  (S)-4-amino-5-oxopentanoate = 5-aminolevulinate [RHEA:14265]

Sub-pathway: coproporphyrinogen-III from 5-aminolevulinate
Step 1 of 4: porphobilinogen synthase (EC 4.2.1.24). Genes: hemB (E2F49_09900, A0A4R5U8G6)
  2 5-aminolevulinate = porphobilinogen + 2 H2O + H(+) [RHEA:24064]
Step 2 of 4: hydroxymethylbilane synthase (EC 2.5.1.61). Genes: hemC (E2F49_15915, A0A4R5U4Z1)
  4 porphobilinogen + H2O = hydroxymethylbilane + 4 NH4(+) [RHEA:13185]
Step 3 of 4: uroporphyrinogen-III synthase (EC 4.2.1.75). Genes: E2F49_10940 (A0A4R5U950)
  hydroxymethylbilane = uroporphyrinogen III + H2O [RHEA:18965]
Step 4 of 4: uroporphyrinogen decarboxylase (EC 4.1.1.37). Genes: hemE (E2F49_07235, A0A4V3AP14)
  uroporphyrinogen III + 4 H(+) = coproporphyrinogen III + 4 CO2 [RHEA:19865]

Sub-pathway: protoporphyrinogen-IX from coproporphyrinogen-III (O2 route)
Step 1 of 1: coproporphyrinogen oxidase (EC 1.3.3.3). Genes: hemF (E2F49_09675, A0A4R5U826)
  coproporphyrinogen III + O2 + 2 H(+) = protoporphyrinogen IX + 2 CO2 + 2 H2O [RHEA:18257]

Sub-pathway: protoporphyrin-IX from protoporphyrinogen-IX
Step 1 of 1. Genes: E2F49_14395 (A0A4R5U671), E2F49_06140 (A0A4R5UE66)
  protoporphyrinogen IX + 3 A = protoporphyrin IX + 3 AH2 [RHEA:62000]
